# Naphthalene degradation - Desulforamulus ferrireducens
KEGG pathway dfg00626
Organism: Desulforamulus ferrireducens (Prokaryotes > Bacteria > Clostridia > Desulforamulus)
The steps and any description are KEGG's general ones. This genome's genes are matched to them by orthology.
Class: Metabolism > Xenobiotics biodegradation and metabolism

## Reactions
  1-Hydroxymethylnaphthalene => 1-Naphthaldehyde. 1-Hydroxymethylnaphthalene + NAD+ <=> 1-Naphthaldehyde + NADH + H+ (R06917, EC 1.1.1.1). Catalysed by alcohol dehydrogenase: B0537_11730.
  (2-Naphthyl)methanol => 2-Naphthaldehyde. (2-Naphthyl)methanol + NAD+ <=> 2-Naphthaldehyde + NADH + H+ (R06927, EC 1.1.1.1). Catalysed by alcohol dehydrogenase: B0537_11730.
